Gluconeogenesis in Natronosalvus vescus CGA3

Genome GCF_023973145.1 (Euryarchaeota); 4 of 6 orthologous groups present.

- PpsA, Phosphoenolpyruvate synthase/pyruvate phosphate dikinase (COG0574; EC 2.7.9.1;EC 2.7.9.2): NGM68_RS07740 (WP_252701073.1, 776 aa)
  pyruvate + phosphate + ATP = phosphoenolpyruvate + AMP + diphosphate + H(+); pyruvate + ATP + H2O = phosphoenolpyruvate + AMP + phosphate + 2 H(+)
- PckA, Phosphoenolpyruvate carboxykinase, ATP-dependent (COG1866; EC 4.1.1.49): NGM68_RS17565 (WP_252699513.1, 587 aa)
  oxaloacetate + ATP = phosphoenolpyruvate + ADP + CO2
- Fbp, Fructose-1,6-bisphosphatase (COG0158; EC 3.1.3.11): NGM68_RS04575 (WP_252700470.1, 290 aa)
  beta-D-fructose 1,6-bisphosphate + H2O = beta-D-fructose 6-phosphate + phosphate
- SuhB, Archaeal fructose-1,6-bisphosphatase (COG0483; EC 3.1.3.11): NGM68_RS17710 (WP_252699542.1, 596 aa), NGM68_RS17740 (WP_252699548.1, 278 aa)
  beta-D-fructose 1,6-bisphosphate + H2O = beta-D-fructose 6-phosphate + phosphate
Not found in this genome: PckG (COG1274), FbpC (COG3855)
